Pathway: Ribosome - Larus michahellis (yellow-legged gull)
KEGG pathway lmic03010
Organism: Larus michahellis (yellow-legged gull) (Eukaryotes > Animals > Birds > other Neoaves)
Genes are placed on KEGG's reference pathway by orthology. The organism may not use every step.
Only part of this genome's gene assignments is listed here.
Class: Genetic Information Processing > Translation

## Genes
  141736980: 5.8S ribosomal RNA [K01986]
  141736986: 5.8S ribosomal RNA [K01986]
  141736992: 5.8S ribosomal RNA [K01986]
  141737002: 5.8S ribosomal RNA [K01986]
  MRPL1 (141743759): large ribosomal subunit protein uL1m [K02863]
  MRPL10 (141732566): large subunit ribosomal protein L10 [K02864]
  RPL10A (141733567): large subunit ribosomal protein L10Ae [K02865]
  RPL10 (141736826): large subunit ribosomal protein L10e [K02866]
  RPL11 (141733206): large subunit ribosomal protein L11e [K02868]
  RPL12 (141751460): large subunit ribosomal protein L12e [K02870]
  RPL13A (141736872): large subunit ribosomal protein L13Ae [K02872]
  RPL13 (141741720): large subunit ribosomal protein L13e [K02873]
  RPL14 (141738939): large subunit ribosomal protein L14e [K02875]
  MRPL15 (141739546): large subunit ribosomal protein L15 [K02876]
  RPL15 (141738902): large subunit ribosomal protein L15e [K02877]
  MRPL16 (141741647): large subunit ribosomal protein L16 [K02878]
  MRPL18 (141740878): large subunit ribosomal protein L18 [K02881]
  RPL18A (141737486): large subunit ribosomal protein L18Ae [K02882]
  RPL19 (141732667): large subunit ribosomal protein L19e [K02885]
  MRPL20 (141732115): large subunit ribosomal protein L20 [K02887]
  MRPL21 (141743002): large subunit ribosomal protein L21 [K02888]
  RPL21 (141735685): large subunit ribosomal protein L21e [K02889]
  MRPL22 (141749982): large subunit ribosomal protein L22 [K02890]
  RPL22 (141732163): large subunit ribosomal protein L22e [K02891]
  RPL22L1 (141744622): large subunit ribosomal protein L22e [K02891]
  MRPL23 (141742715): large subunit ribosomal protein L23 [K02892]
  RPL23A (141746317): large subunit ribosomal protein L23Ae [K02893]
  RPL23 (141732671): large subunit ribosomal protein L23e [K02894]
  MRPL24 (141734503): large subunit ribosomal protein L24 [K02895]
  RPL24 (141746925): large subunit ribosomal protein L24e [K02896]
  RSL24D1 (141749024): large subunit ribosomal protein L24e [K02896]
  RPL26L1 (141749812): large subunit ribosomal protein L26e [K02898]
  MRPL27 (141751328): large subunit ribosomal protein L27 [K02899]
  RPL27A (141742773): large subunit ribosomal protein L27Ae [K02900]
  RPL27 (141732834): large subunit ribosomal protein L27e [K02901]
  MRPL28 (141747409): large subunit ribosomal protein L28 [K02902]
  MRPL3 (141738956): large subunit ribosomal protein L3 [K02906]
  MRPL30 (141751716): large subunit ribosomal protein L30 [K02907]
  RPL30 (141739715): large subunit ribosomal protein L30e [K02908]
  RPL31 (141751829): large subunit ribosomal protein L31e [K02910]
  RPL32 (141749584): large subunit ribosomal protein L32e [K02912]
  MRPL33 (141740662): large subunit ribosomal protein L33 [K02913]
  MRPL34 (141734365): large subunit ribosomal protein L34 [K02914]
  RPL34 (141744097): large subunit ribosomal protein L34e [K02915]
  MRPL35 (141743359): large subunit ribosomal protein L35 [K02916]
  RPL35A (141745502): large subunit ribosomal protein L35Ae [K02917]
  RPL35 (141751482): large subunit ribosomal protein L35e [K02918]
  MRPL36 (141739336): large subunit ribosomal protein L36 [K02919]
  RPL36 (141734402): large subunit ribosomal protein L36e [K02920]
  RPL37A (141746683): large subunit ribosomal protein L37Ae [K02921]
  141735490: large subunit ribosomal protein L37e [K02922]
  RPL37 (141736316): large subunit ribosomal protein L37e [K02922]
  RPL38 (141751023): large subunit ribosomal protein L38e [K02923]
  RPL3 (141740258): large subunit ribosomal protein L3e [K02925]
  RPL3L (141747083): large subunit ribosomal protein L3e [K02925]
  UBA52 (141734122): ubiquitin-large subunit ribosomal protein L40e [K02927]
  RPL4 (141748255): large subunit ribosomal protein L4e [K02930]
  RPL6 (141750552): large subunit ribosomal protein L6e [K02934]
  RPL7A (141751840): large subunit ribosomal protein L7Ae [K02936]
  RPL7 (141739618): large subunit ribosomal protein L7e [K02937]
  RPL8 (141749725): large subunit ribosomal protein L8e [K02938]
  MRPL9 (141734677): large subunit ribosomal protein L9 [K02939]
  RPL9 (141743517): large subunit ribosomal protein L9e [K02940]
  RPLP0 (141750622): large subunit ribosomal protein LP0 [K02941]
  RPLP1 (141738462): large subunit ribosomal protein LP1 [K02942]
  RPLP2 (141742691): large subunit ribosomal protein LP2 [K02943]
  RPS10 (141733769): small subunit ribosomal protein S10e [K02947]
  MRPS11 (141748671): small subunit ribosomal protein S11 [K02948]
  RPS11 (141737137): small subunit ribosomal protein S11e [K02949]
  MRPS12 (141734930): small subunit ribosomal protein S12 [K02950]
  RPS12 (141740984): small subunit ribosomal protein S12e [K02951]
  RPS13 (141742754): small subunit ribosomal protein S13e [K02953]
  MRPS14 (141747276): small subunit ribosomal protein S14 [K02954]
  RPS14 (141749733): small subunit ribosomal protein S14e [K02955]
  RPS15A (141747870): small subunit ribosomal protein S15Ae [K02957]
  RPS15 (141734136): small subunit ribosomal protein S15e [K02958]
  MRPS16 (141732104): small subunit ribosomal protein S16 [K02959]
  RPS16 (141738609): small subunit ribosomal protein S16e [K02960]
  MRPS17 (141746758): small subunit ribosomal protein S17 [K02961]
  RPS17 (141748853): small subunit ribosomal protein S17e [K02962]
  MRPS18A (141740698): small subunit ribosomal protein S18 [K02963]
  RPS18 (141735219): small subunit ribosomal protein S18e [K02964]
  MRPS2 (141751641): small subunit ribosomal protein S2 [K02967]
  RPS20 (141739555): small subunit ribosomal protein S20e [K02969]
  MRPS21 (141734513): small subunit ribosomal protein S21 [K02970]
  RPS21 (141750170): small subunit ribosomal protein S21e [K02971]
  RPS23 (141735938): small subunit ribosomal protein S23e [K02973]
  RPS24 (141744576): small subunit ribosomal protein S24e [K02974]
  RPS26 (141733945): small subunit ribosomal protein S26e [K02976]
  RPS27A (141740251): ubiquitin-small subunit ribosomal protein S27Ae [K02977]
  RPS27 (141734524): small subunit ribosomal protein S27e [K02978]
  RPS27L (141748766): small subunit ribosomal protein S27e [K02978]
  RPS28 (141734326): small subunit ribosomal protein S28e [K02979]
  RPS29 (141743180): small subunit ribosomal protein S29e [K02980]
  RPS2 (141747084): small subunit ribosomal protein S2e [K02981]
  RPS3A (141744210): small subunit ribosomal protein S3Ae [K02984]
  MRPS5 (141740432): small subunit ribosomal protein S5 [K02988]
  RPS5 (141735227): small subunit ribosomal protein S5e [K02989]
  RPS6 (141736009): small subunit ribosomal protein S6e [K02991]
  MRPS7 (141751353): small subunit ribosomal protein S7 [K02992]
  RPS7 (141741310): small subunit ribosomal protein S7e [K02993]
  RPS8 (141747726): small subunit ribosomal protein S8e [K02995]
  MRPS9 (141732011): small subunit ribosomal protein S9 [K02996]
  RPS9 (141737433): small subunit ribosomal protein S9e [K02997]
  RPSA (141738995): small subunit ribosomal protein SAe [K02998]
  RACK1 (141735215): guanine nucleotide-binding protein subunit beta-2-like 1 protein [K14753]
  MRPS22 (141745457): small subunit ribosomal protein S22 [K17401]
  MRPS23 (141746246): small subunit ribosomal protein S23 [K17402]
  MRPS24 (141733451): small subunit ribosomal protein S24 [K17403]
  MRPS25 (141749238): small subunit ribosomal protein S25 [K17404]
  MRPS26 (141743326): small subunit ribosomal protein S26 [K17405]
  MRPS27 (141735973): small subunit ribosomal protein S27 [K17406]
  DAP3 (141734722): small subunit ribosomal protein S29 [K17408]
  MRPS30 (141736462): small subunit ribosomal protein S30 [K17409]
  MRPS31 (141734692): small subunit ribosomal protein S31 [K17410]
  MRPS33 (141741652): small subunit ribosomal protein S33 [K17411]
  MRPS34 (141747678): small subunit ribosomal protein S34 [K17412]
  MRPS35 (141744231): small subunit ribosomal protein S35 [K17413]
  KGD4 (141735982): small subunit ribosomal protein S36 [K17414]
  MRPL37 (141747665): large subunit ribosomal protein L37 [K17418]
  MRPL38 (141751288): large subunit ribosomal protein L38 [K17419]
  MRPL39 (141748251): large subunit ribosomal protein L39 [K17420]
  MRPL41 (141751615): large subunit ribosomal protein L41 [K17422]
  MRPL42 (141738882): large subunit ribosomal protein L42 [K17423]
  MRPL43 (141744971): large subunit ribosomal protein L43 [K17424]
  MRPL44 (141745451): large subunit ribosomal protein L44 [K17425; EC 3.1.26.-]
  MRPL46 (141748670): large subunit ribosomal protein L46 [K17427]
  MRPL47 (141744437): large subunit ribosomal protein L47 [K17428]
  MRPL49 (141735382): large subunit ribosomal protein L49 [K17430]
  MRPL50 (141736134): large subunit ribosomal protein L50 [K17431]
  MRPL51 (141745397): large subunit ribosomal protein L51 [K17432]
  MRPL54 (141734384): large subunit ribosomal protein L54 [K17435]
  MRPL55 (141738560): large subunit ribosomal protein L55 [K17436]
  PTCD3 (141743355): pentatricopeptide repeat domain-containing protein 3 (small subunit ribosomal protein S39) [K17659]
